A KEGG organism pathway
Organism: Chryseobacterium gallinarum (Prokaryotes > Bacteria > Bacteroidota > Chryseobacterium)
Derived from the reference map by orthology, which does not show that the pathway is active here.

Genes
- OK18_08050: DNA mismatch repair protein MutS [K03555]
- OK18_01390: DNA mismatch repair protein MutS [K07456]
- OK18_07350: DNA mismatch repair protein MutL [K03572]
- OK18_11615: hypothetical protein [K03657; EC 5.6.2.4]
- OK18_12490: ATP-dependent DNA helicase [K03657; EC 5.6.2.4]
- OK18_10310: recombinase RecJ [K07462; EC 3.1.-.-]
- OK18_03870: single-stranded DNA-binding protein [K03111]
- OK18_18925: single-stranded DNA-binding protein [K03111]
- OK18_00455: DNA polymerase III subunit alpha [K02337; EC 2.7.7.7]
- OK18_03960: DNA polymerase III subunit alpha [K02337; EC 2.7.7.7]
- OK18_14145: DNA polymerase III subunit alpha [K02337; EC 2.7.7.7]
- OK18_20225: DNA polymerase III subunit beta [K02338; EC 2.7.7.7]
- OK18_16505: DNA polymerase III subunits gamma and tau [K02343; EC 2.7.7.7]
- OK18_15835: DNA polymerase III subunit delta [K02340; EC 2.7.7.7]
- OK18_01170: DNA polymerase III subunit delta' [K02341; EC 2.7.7.7]
- OK18_03030: DNA polymerase III subunit epsilon [K02342; EC 2.7.7.7]
- OK18_06935: DNA polymerase III subunit epsilon [K02342; EC 2.7.7.7]
- OK18_18785: DNA polymerase III subunit epsilon [K02342; EC 2.7.7.7]
- OK18_12900: DNA ligase [K01972; EC 6.5.1.2]

This pathway is Mismatch repair - Chryseobacterium gallinarum.
KEGG pathway cgn03430
Class: Genetic Information Processing > Replication and repair
